Thiamine metabolism - Hymenobacter canadensis
KEGG pathway hcw00730
Organism: Hymenobacter canadensis (Prokaryotes > Bacteria > Bacteroidota > Hymenobacter)
The steps and any description are KEGG's general ones. This genome's genes are matched to them by orthology.
Class: Metabolism > Metabolism of cofactors and vitamins

[Reactions]
* Thiamin monophosphate => Thiamin diphosphate. ATP + Thiamin monophosphate <=> ADP + Thiamin diphosphate (R00617, EC 2.7.4.16). Catalysed by thiamine-monophosphate kinase: thiL (O3303_08280).
* Thiamin monophosphate => Thiamine. Thiamin monophosphate + H2O <=> Thiamine + Orthophosphate (R02135, EC 3.1.3.100). Catalysed by ribosome biogenesis GTPase / thiamine phosphate phosphatase: rsgA (O3303_04215).
* Thiamin diphosphate => Thiamin monophosphate. Thiamin diphosphate + H2O <=> Thiamin monophosphate + Orthophosphate (R00615, EC 3.6.1.-). Catalysed by ribosome biogenesis GTPase / thiamine phosphate phosphatase: rsgA.
* Thiamin diphosphate => Thiamin triphosphate. Thiamin diphosphate + ADP <=> Thiamin triphosphate + AMP (R11319, EC 2.7.4.3). Catalysed by adenylate kinase: O3303_00160.
* D-Glyceraldehyde 3-phosphate + Pyruvate => 1-Deoxy-D-xylulose 5-phosphate. Pyruvate + D-Glyceraldehyde 3-phosphate <=> 1-Deoxy-D-xylulose 5-phosphate + CO2 (R05636, EC 2.2.1.7). Catalysed by 1-deoxy-D-xylulose-5-phosphate synthase: dxs (O3303_17690).
* [Enzyme]-cysteine + L-Cysteine => [Enzyme]-S-sulfanylcysteine. [Enzyme]-cysteine + L-Cysteine <=> [Enzyme]-S-sulfanylcysteine + L-Alanine (R07460, EC 2.8.1.7). Catalysed by cysteine desulfurase: O3303_17320, O3303_08380.
